# Protein homeostasis > ubiquitin-proteasome system > ubiquitin-fold protein conjugation > RUB/NEDD8 conjugation (neddylation) > RUB activating E1 heterodimer > small component AXR1/AXL

Organism: Oryza sativa Kitaake
Source: MapMan bin assignment (PLAZA 5.0)

Genes assigned to this bin (1):
- OsKitaake03g393100

Identifier: 19.2.2.3.2.2
Parent bin: Protein homeostasis > ubiquitin-proteasome system > ubiquitin-fold protein conjugation > RUB/NEDD8 conjugation (neddylation) > RUB activating E1 heterodimer
